Organism: Chenopodium quinoa
Source: MapMan bin assignment (PLAZA 5.0)

Genes assigned to this bin (2):
- AUR62021204
- AUR62015997

MapMan bin: RNA biosynthesis > organelle machinery > RNA polymerase activities > plastid-encoded RNA polymerase (PEP) complex > regulatory co-factor components > component TAC13
Identifier: 15.6.1.2.3.4
Parent bin: RNA biosynthesis > organelle machinery > RNA polymerase activities > plastid-encoded RNA polymerase (PEP) complex > regulatory co-factor components
